Terpenoid backbone biosynthesis - Dictyoglomus turgidum
KEGG pathway dtu00900
Organism: Dictyoglomus turgidum (Prokaryotes > Bacteria > Dictyoglomota > Dictyoglomus)
Derived from the reference map by orthology, which does not show that the pathway is active here.
Class: Metabolism > Metabolism of terpenoids and polyketides

Terpenoids, also known as isoprenoids, are a large class of natural products consisting of isoprene (C5) units. There are two biosynthetic pathways, the mevalonate pathway and the non-mevalonate pathway or the MEP/DOXP pathway, for the terpenoid building blocks: isopentenyl diphosphate (IPP) and dimethylallyl diphosphate (DMAPP). The action of prenyltransferases then generates higher-order building blocks: geranyl diphosphate (GPP), farsenyl diphosphate (FPP), and geranylgeranyl diphosphate (GGPP), which are the precursors of monoterpenoids (C10), sesquiterpenoids (C15), and diterpenoids (C20), respectively. Condensation of these building blocks gives rise to the precursors of sterols (C30) and carotenoids (C40). The MEP/DOXP pathway is absent in higher animals and fungi, but in green plants the MEP/DOXP and mevalonate pathways co-exist in separate cellular compartments. The MEP/DOXP pathway, operating in the plastids, is responsible for the formation of essential oil monoterpenes and linalyl acetate, some sesquiterpenes, diterpenes, and carotenoids and phytol. The mevalonate pathway, operating in the cytosol, gives rise to triterpenes, sterols, and most sesquiterpenes.

[C5 isoprenoid biosynthesis, non-mevalonate pathway (module M00096, partly present)]
1) D-Glyceraldehyde 3-phosphate + Pyruvate <=> 1-Deoxy-D-xylulose 5-phosphate. Pyruvate + D-Glyceraldehyde 3-phosphate <=> 1-Deoxy-D-xylulose 5-phosphate + CO2 (R05636, EC 2.2.1.7). Catalysed by 1-deoxy-D-xylulose-5-phosphate synthase: Dtur_1044.
2) 1-Deoxy-D-xylulose 5-phosphate => 2-C-Methyl-D-erythritol 4-phosphate. 2-C-Methyl-D-erythritol 4-phosphate + NADP+ <=> 1-Deoxy-D-xylulose 5-phosphate + NADPH + H+ (R05688, EC 1.1.1.267). Catalysed by 1-deoxy-D-xylulose-5-phosphate reductoisomerase: Dtur_1197.
3) 2-C-Methyl-D-erythritol 4-phosphate => 4-(Cytidine 5'-diphospho)-2-C-methyl-D-erythritol. 2-C-Methyl-D-erythritol 4-phosphate + CTP <=> 4-(Cytidine 5'-diphospho)-2-C-methyl-D-erythritol + Diphosphate (R05633, EC 2.7.7.60). Catalysed by 2-C-methyl-D-erythritol 4-phosphate cytidylyltransferase: Dtur_1476.
4) 4-(Cytidine 5'-diphospho)-2-C-methyl-D-erythritol => 2-Phospho-4-(cytidine 5'-diphospho)-2-C-methyl-D-erythritol. 4-(Cytidine 5'-diphospho)-2-C-methyl-D-erythritol + ATP <=> 2-Phospho-4-(cytidine 5'-diphospho)-2-C-methyl-D-erythritol + ADP (R05634, EC 2.7.1.148). Catalysed by 4-diphosphocytidyl-2-C-methyl-D-erythritol kinase: Dtur_1493.
5) 2-Phospho-4-(cytidine 5'-diphospho)-2-C-methyl-D-erythritol => 2-C-Methyl-D-erythritol 2,4-cyclodiphosphate. 2-Phospho-4-(cytidine 5'-diphospho)-2-C-methyl-D-erythritol <=> 2-C-Methyl-D-erythritol 2,4-cyclodiphosphate + CMP (R05637, EC 4.6.1.12). Catalysed by 2-C-methyl-D-erythritol 2,4-cyclodiphosphate synthase: Dtur_1475.
6) 2-C-Methyl-D-erythritol 2,4-cyclodiphosphate => 1-Hydroxy-2-methyl-2-butenyl 4-diphosphate. 2-C-Methyl-D-erythritol 2,4-cyclodiphosphate + 2 Reduced ferredoxin <=> 1-Hydroxy-2-methyl-2-butenyl 4-diphosphate + H2O + 2 Oxidized ferredoxin (R08689, EC 1.17.7.1). Catalysed by (E)-4-hydroxy-3-methylbut-2-enyl-diphosphate synthase: Dtur_0797. Alternatively: 1-Hydroxy-2-methyl-2-butenyl 4-diphosphate + H2O + Oxidized flavodoxin <=> 2-C-Methyl-D-erythritol 2,4-cyclodiphosphate + Reduced flavodoxin (R10859, EC 1.17.7.3). Catalysed by (E)-4-hydroxy-3-methylbut-2-enyl-diphosphate synthase: Dtur_0797.
7) 1-Hydroxy-2-methyl-2-butenyl 4-diphosphate => Isopentenyl diphosphate. 1-Hydroxy-2-methyl-2-butenyl 4-diphosphate + 2 Reduced ferredoxin + 2 H+ <=> Isopentenyl diphosphate + 2 Oxidized ferredoxin + H2O (R05884, EC 1.17.7.4). Catalysed by 4-hydroxy-3-methylbut-2-en-1-yl diphosphate reductase: Dtur_1158.
8) Isopentenyl diphosphate <=> Dimethylallyl diphosphate. Reaction R01123. No gene is listed for this step.

[C10-C20 isoprenoid biosynthesis, bacteria (module M00364, partly present)]
1) Dimethylallyl diphosphate + Isopentenyl diphosphate => Geranyl diphosphate. Dimethylallyl diphosphate + Isopentenyl diphosphate <=> Diphosphate + Geranyl diphosphate (R01658, EC 2.5.1.1). Catalysed by geranylgeranyl diphosphate synthase, type I: Dtur_1275.
2) Geranyl diphosphate + Isopentenyl diphosphate => trans,trans-Farnesyl diphosphate. Geranyl diphosphate + Isopentenyl diphosphate <=> Diphosphate + trans,trans-Farnesyl diphosphate (R02003, EC 2.5.1.10). Catalysed by geranylgeranyl diphosphate synthase, type I: Dtur_1275.
3) trans,trans-Farnesyl diphosphate + Isopentenyl diphosphate => Geranylgeranyl diphosphate. trans,trans-Farnesyl diphosphate + Isopentenyl diphosphate <=> Diphosphate + Geranylgeranyl diphosphate (R02061, EC 2.5.1.29). Catalysed by geranylgeranyl diphosphate synthase, type I: Dtur_1275.

[Further reactions]
1-Hydroxy-2-methyl-2-butenyl 4-diphosphate => Dimethylallyl diphosphate. Dimethylallyl diphosphate + 2 Oxidized ferredoxin + H2O <=> 1-Hydroxy-2-methyl-2-butenyl 4-diphosphate + 2 Reduced ferredoxin + 2 H+ (R08210, EC 1.17.7.4). Catalysed by 4-hydroxy-3-methylbut-2-en-1-yl diphosphate reductase: Dtur_1158.
trans,trans-Farnesyl diphosphate => di-trans,poly-cis-Undecaprenyl diphosphate. trans,trans-Farnesyl diphosphate + 8 Isopentenyl diphosphate <=> di-trans,poly-cis-Undecaprenyl diphosphate + 8 Diphosphate (R06447, EC 2.5.1.31). Catalysed by undecaprenyl diphosphate synthase: Dtur_1199.
S-Farnesyl protein => Protein C-terminal S-farnesyl-L-cysteine. S-Farnesyl protein + H2O <=> Protein C-terminal S-farnesyl-L-cysteine + Peptide (R09845, EC 3.4.24.84). Catalysed by STE24 endopeptidase: Dtur_0181.

[Compounds on the reference map, across all species]
Pyruvate; Acetyl-CoA; D-Glyceraldehyde 3-phosphate; Isopentenyl diphosphate; Dimethylallyl diphosphate; Acetoacetyl-CoA; Geranyl diphosphate; Geranylgeranyl diphosphate; (S)-3-Hydroxy-3-methylglutaryl-CoA; (R)-Mevalonate; trans,trans-Farnesyl diphosphate; (R)-5-Phosphomevalonate; (2E,6E)-Farnesol; (R)-5-Diphosphomevalonate; all-trans-Hexaprenyl diphosphate; cis-1,4-Polyisoprene; 2-trans,6-trans-Farnesal; all-trans-Nonaprenyl diphosphate; all-trans-Octaprenyl diphosphate; all-trans-Heptaprenyl diphosphate; all-trans-Pentaprenyl diphosphate; Protein C-terminal S-farnesyl-L-cysteine; di-trans,poly-cis-Undecaprenyl diphosphate; Protein C-terminal S-farnesyl-L-cysteine methyl ester; Phytyl diphosphate; ditrans,polycis-Polyprenyl diphosphate; Polyprenol; 2-C-Methyl-D-erythritol 4-phosphate; 4-(Cytidine 5'-diphospho)-2-C-methyl-D-erythritol; 2-Phospho-4-(cytidine 5'-diphospho)-2-C-methyl-D-erythritol; 1-Deoxy-D-xylulose 5-phosphate; 2-C-Methyl-D-erythritol 2,4-cyclodiphosphate; 1-Hydroxy-2-methyl-2-butenyl 4-diphosphate; Isoprene; 2-cis,6-trans-Farnesyl diphosphate; all-trans-Decaprenyl diphosphate; trans,octacis-Decaprenyl diphosphate; Farnesylcysteine; 2-cis,6-cis-Farnesyl diphosphate; tritrans,heptacis-Undecaprenyl diphosphate; trans,polycis-Polyprenyl diphosphate; S-Farnesyl protein; trans,trans-Farnesyl phosphate; Isopentenyl phosphate; (R)-Mevalonate 3-phosphate; (R)-Mevalonate 3,5-bisphosphate; trans-Anhydromevalonate 5-phosphate

[Related pathways]
Glycolysis / Gluconeogenesis; Ubiquinone and other terpenoid-quinone biosynthesis; Cysteine and methionine metabolism
